Cofactor and Prosthetic Group Biosynthesis in Actinomadura rubrobrunea NBRC 15275
Subsystem of EMBL GEMs Actinomadura rubrobrunea NBRC 15275, a genome-scale metabolic model of Actinomadura rubrobrunea NBRC 15275. It holds 130 reactions and 130 genes.
The model file names no subsystems; reactions are grouped by the subsystem or pathway that their identifiers have in BiGG, VMH, KEGG or MetaCyc, so a group may be only a fragment of its pathway.

1. 4-amino-4-deoxychorismate synthase, EC 2.6.1.85
   Chorismate + L-Glutamine => 4-amino-4-deoxychorismate + L-Glutamate  (cytosol)
   Genes: WP_067913051.1 or (WP_067913051.1 and WP_083951129.1)

2. 4-aminobenzoate synthase, EC 4.1.3.38
   4-amino-4-deoxychorismate => 4-Aminobenzoate + H+ + Pyruvate  (cytosol)
   Genes: WP_067913051.1 or WP_067915322.1

3. Dihydropteroate synthase, EC 2.5.1.15
   4-Aminobenzoate + 6-hydroxymethyl-dihydropterin pyrophosphate => Dihydropteroate + Diphosphate  (cytosol)
   Genes: WP_067913564.1 or WP_067915305.1

4. Dihydrofolate synthase, EC 6.3.2.17
   ATP + Dihydropteroate + L-Glutamate => ADP + 7,8-Dihydrofolate + H+ + Phosphate  (cytosol)
   Genes: WP_067914279.1 or WP_067914559.1 or WP_083951488.1

5. Dihydrofolate reductase, EC 1.5.1.3
   7,8-Dihydrofolate + H+ + NADPH <=> NADP+ + 5,6,7,8-Tetrahydrofolate  (cytosol)

6. 1-deoxy-D-xylulose 5-phosphate synthase, EC 2.2.1.7
   Glyceraldehyde 3-phosphate + H+ + Pyruvate => CO2 + 1-deoxy-D-xylulose 5-phosphate  (cytosol)
   Genes: WP_067915942.1

7. 1-deoxy-D-xylulose reductoisomerase, EC 1.1.1.267
   1-deoxy-D-xylulose 5-phosphate + H+ + NADPH => 2-C-methyl-D-erythritol 4-phosphate + NADP+  (cytosol)

8. 2-C-methyl-D-erythritol 4-phosphate cytidylyltransferase, EC 2.7.7.60
   2-C-methyl-D-erythritol 4-phosphate + CTP + H+ => 4-(cytidine 5'-diphospho)-2-C-methyl-D-erythritol + Diphosphate  (cytosol)
   Genes: WP_067910316.1

9. 4-(cytidine 5'-diphospho)-2-C-methyl-D-erythritol kinase, EC 2.7.1.148
   4-(cytidine 5'-diphospho)-2-C-methyl-D-erythritol + ATP => 2-phospho-4-(cytidine 5'-diphospho)-2-C-methyl-D-erythritol + ADP + H+  (cytosol)
   Genes: WP_083951660.1

10. 2-C-methyl-D-erythritol 2,4-cyclodiphosphate synthase, EC 4.6.1.12
   2-phospho-4-(cytidine 5'-diphospho)-2-C-methyl-D-erythritol => 2-C-methyl-D-erythritol 2,4-cyclodiphosphate + CMP  (cytosol)
   Genes: WP_067910336.1

11. 2C-methyl-D-erythritol 2,4 cyclodiphosphate dehydratase
   2-C-methyl-D-erythritol 2,4-cyclodiphosphate + NADH => 1-hydroxy-2-methyl-2-(E)-butenyl 4-diphosphate + H2O + NAD+  (cytosol)
   Genes: WP_067918526.1

12. 1-hydroxy-2-methyl-2-(E)-butenyl 4-diphosphate reductase (dmpp), EC 1.17.1.2
   H+ + 1-hydroxy-2-methyl-2-(E)-butenyl 4-diphosphate + NADH => Dimethylallyl diphosphate + H2O + NAD+  (cytosol)
   Genes: WP_067908521.1 or WP_067910792.1 or WP_067917251.1

13. Dimethylallyltranstransferase, EC 2.5.1.1
   Dimethylallyl diphosphate + Isopentenyl diphosphate => Geranyl diphosphate + Diphosphate  (cytosol)
   Genes: WP_067908524.1 or WP_067914894.1 or WP_067916187.1 or WP_067916555.1

14. Geranyltranstransferase, EC 2.5.1.10
   Geranyl diphosphate + Isopentenyl diphosphate => Farnesyl diphosphate + Diphosphate  (cytosol)
   Genes: WP_067908524.1 or WP_067914894.1 or WP_067916213.1 or WP_067916555.1 or WP_083951940.1

15. Octaprenyl pyrophosphate synthase, EC 2.5.1.90
   Farnesyl diphosphate + 5 Isopentenyl diphosphate => All-trans-Octaprenyl diphosphate + 5 Diphosphate  (cytosol)
   Genes: WP_067914894.1 or WP_067916555.1

16. 1,4-dihydroxy-2-naphthoate octaprenyltransferase
   1,4-Dihydroxy-2-naphthoate + All-trans-Octaprenyl diphosphate => 2-Demethylmenaquinone 8 + CO2 + H+ + Diphosphate  (cytosol)
   Genes: WP_067910210.1

17. S-adenosylmethione:2-demethylmenaquinone methyltransferase
   2-Demethylmenaquinone 8 + S-Adenosyl-L-methionine => S-Adenosyl-L-homocysteine + H+ + Menaquinone 8  (cytosol)
   Genes: WP_067909961.1 or WP_067915705.1 or WP_083951750.1

18. Isopentenyl-diphosphate D-isomerase, EC 5.3.3.2
   Isopentenyl diphosphate <=> Dimethylallyl diphosphate  (cytosol)
   Genes: WP_083951723.1

19. 1-hydroxy-2-methyl-2-(E)-butenyl 4-diphosphate reductase (ipdp), EC 1.17.1.2
   H+ + 1-hydroxy-2-methyl-2-(E)-butenyl 4-diphosphate + NADH => H2O + Isopentenyl diphosphate + NAD+  (cytosol)
   Genes: WP_067908521.1 or WP_067910792.1 or WP_067917251.1

20. Pyridoxine 5'-phosphate synthase
   1-deoxy-D-xylulose 5-phosphate + NAD+ + O-Phospho-4-hydroxy-L-threonine => CO2 + H+ + 2 H2O + NADH + Pyridoxine 5'-phosphate + Phosphate  (cytosol)

21. Pyridoxine 5'-phosphate oxidase, EC 1.4.3.5
   O2 + Pyridoxine 5'-phosphate => Hydrogen peroxide + Pyridoxal 5'-phosphate  (cytosol)
   Genes: WP_083951736.1

22. D-alanine transaminase
   D-Alanine + Pyridoxal 5'-phosphate => Pyridoxamine 5'-phosphate + Pyruvate  (cytosol)

23. Hypothetical enyme, EC 3.1.3.74
   H2O + Pyridoxamine 5'-phosphate => Phosphate + Pyridoxamine  (cytosol)
   Genes: WP_067914521.1

24. Pyridoxamine 5'-phosphate oxidase, EC 1.4.3.5
   H2O + O2 + Pyridoxamine 5'-phosphate => Hydrogen peroxide + Ammonium + Pyridoxal 5'-phosphate  (cytosol)
   Genes: WP_083951736.1

25. Alanine transaminase
   L-Alanine + Pyridoxal 5'-phosphate => Pyridoxamine 5'-phosphate + Pyruvate  (cytosol)

26. Pyridoxal 5-phosphate phosphatase, EC 3.1.3.74
   H2O + Pyridoxal 5'-phosphate => Phosphate + Pyridoxal  (cytosol)
   Genes: WP_067914521.1 or WP_067915564.1

27. Pyridoxal kinase, EC 2.7.1.35
   ATP + Pyridoxal => ADP + H+ + Pyridoxal 5'-phosphate  (cytosol)

28. Pyridoxine 5-phosphate phosphatase, EC 3.1.3.74
   H2O + Pyridoxine 5'-phosphate => Phosphate + Pyridoxine  (cytosol)
   Genes: WP_067914521.1 or WP_067915564.1

29. Thiazole phosphate synthesis
   ATP + L-Cysteine + 1-deoxy-D-xylulose 5-phosphate + L-Tyrosine => 4-Methyl-5-(2-phosphoethyl)-thiazole + L-Alanine + AMP + CO2 + H+ + H2O + Diphosphate + 4-Hydroxy-benzyl alcohol  (cytosol)
   Genes: WP_067918291.1 or WP_083952127.1

30. Thiamine-phosphate diphosphorylase, EC 2.5.1.3
   2-Methyl-4-amino-5-hydroxymethylpyrimidine diphosphate + 4-Methyl-5-(2-phosphoethyl)-thiazole + H+ => Diphosphate + Thiamin monophosphate  (cytosol)
   Genes: WP_067916457.1 or WP_083952130.1

31. Thiamine-phosphate kinase, EC 2.7.4.16
   ATP + Thiamin monophosphate => ADP + Thiamine diphosphate  (cytosol)
   Genes: WP_067916455.1 or WP_067918263.1

32. 2-oxoglutarate decarboxylase, EC 4.1.1.71
   2-Oxoglutarate + H+ + Thiamine diphosphate => CO2 + Succinate semialdehyde-thiamin diphosphate anion  (cytosol)
   Genes: WP_067914474.1 or WP_083951093.1

33. 2-succinyl-6-hydroxy-2,4-cyclohexadiene 1-carboxylate synthase
   Isochorismate + Succinate semialdehyde-thiamin diphosphate anion => 2-Succinyl-6-hydroxy-2,4-cyclohexadiene-1-carboxylate + Pyruvate + Thiamine diphosphate  (cytosol)
   Genes: WP_067914474.1 or WP_083951093.1

34. O-succinylbenzoate-CoA synthase, EC 4.2.1.113
   2-Succinyl-6-hydroxy-2,4-cyclohexadiene-1-carboxylate => H2O + O-Succinylbenzoate  (cytosol)
   Genes: WP_067915303.1 or WP_083951507.1

35. O-succinylbenzoate-CoA ligase, EC 6.2.1.26
   ATP + CoA + O-Succinylbenzoate => AMP + Diphosphate + O-Succinylbenzoyl-CoA  (cytosol)
   Genes: WP_067914466.1 or WP_067918651.1

36. Naphthoate synthase, EC 4.1.3.36
   O-Succinylbenzoyl-CoA => CoA + 1,4-Dihydroxy-2-naphthoate  (cytosol)
   Genes: WP_067914468.1 or WP_067916033.1

37. Thiamin pyrophosphatase, EC 3.6.1.15
   H2O + Thiamine diphosphate => H+ + Phosphate + Thiamin monophosphate  (cytosol)
   Genes: WP_067912741.1

38. Gamma-glutamylcysteine synthetase, EC 6.3.2.2
   ATP + L-Cysteine + L-Glutamate => ADP + Gamma-L-Glutamyl-L-cysteine + H+ + Phosphate  (cytosol)
   Genes: WP_083950820.1

39. Glutathione synthetase, EC 6.3.2.3
   ATP + Gamma-L-Glutamyl-L-cysteine + Glycine => ADP + Reduced glutathione + H+ + Phosphate  (cytosol)

40. Formaldehyde glutathione ligase (spontaneous), EC 4.4.1.22
   Formaldehyde + Reduced glutathione <=> Hydroxymethylglutathione  (cytosol)
   Genes: none (spontaneous)

41. Formaldehyde dehydrogenase, EC 1.1.1, 1.1.1.284
   Hydroxymethylglutathione + NAD+ <=> S-Formylglutathione + H+ + NADH  (cytosol)
   Genes: WP_067907015.1 or WP_067915039.1

42. S-Formylglutathione hydralase, EC 3.1.2.12
   S-Formylglutathione + H2O => Formate + Reduced glutathione + H+  (cytosol)

43. Glutathione oxidoreductase, EC 1.8.1.7
   Oxidized glutathione + H+ + NADPH <=> 2 Reduced glutathione + NADP+  (cytosol)

44. Glutamyl-tRNA synthetase, EC 6.1.1.24
   ATP + L-Glutamate + TRNA (Glu) => AMP + L-Glutamyl-tRNA(Glu) + Diphosphate  (cytosol)
   Genes: WP_083951104.1

45. Glutamyl-tRNA reductase, EC 1.2.1.70
   L-Glutamyl-tRNA(Glu) + H+ + NADPH => L-Glutamate 1-semialdehyde + NADP+ + TRNA (Glu)  (cytosol)
   Genes: WP_067914956.1

46. Glutamate-1-semialdehyde aminotransferase, EC 5.4.3.8
   L-Glutamate 1-semialdehyde <=> 5-Amino-4-oxopentanoate  (cytosol)
   Genes: WP_083951564.1

47. Porphobilinogen synthase, EC 4.2.1.24
   2 5-Amino-4-oxopentanoate => H+ + 2 H2O + Porphobilinogen  (cytosol)
   Genes: WP_067914952.1

48. Hydroxymethylbilane synthase, EC 4.3.1.8
   H2O + 4 Porphobilinogen => Hydroxymethylbilane + 4 Ammonium  (cytosol)
   Genes: WP_083951572.1 or WP_083952088.1 or WP_083952233.1

49. Uroporphyrinogen-III synthase, EC 4.2.1.75
   Hydroxymethylbilane => H2O + Uroporphyrinogen III  (cytosol)
   Genes: WP_067914428.1 or WP_083951566.1

50. Uroporphyrinogen methyltransferase, EC 2.1.1.107
   2 S-Adenosyl-L-methionine + Uroporphyrinogen III => 2 S-Adenosyl-L-homocysteine + Dihydrosirohydrochlorin + H+  (cytosol)
   Genes: WP_083951002.1

51. Sirohydrochlorin dehydrogenase (NAD), EC 1.3.1.76
   Dihydrosirohydrochlorin + NAD+ => H+ + NADH + Sirohydrochlorin  (cytosol)
   Genes: WP_083951002.1

52. Sirohydrochlorin ferrochelatase, EC 4.99.1.4
   Fe2+ + Sirohydrochlorin => 3 H+ + Siroheme  (cytosol)
   Genes: WP_083951002.1

53. SHCHD3
   Dihydrosirohydrochlorin + NAD+ => H+ + NADH + Sirohydrochlorin 2  (cytosol)
   Genes: WP_083951002.1

54. Uroporphyrinogen decarboxylase (uroporphyrinogen III), EC 4.1.1.37
   4 H+ + Uroporphyrinogen III => 4 CO2 + Coproporphyrinogen III  (cytosol)
   Genes: WP_083951995.1

55. Coproporphyrinogen oxidase (O2 required), EC 1.3.3.3
   Coproporphyrinogen III + 2 H+ + O2 => 2 CO2 + 2 H2O + Protoporphyrinogen IX  (cytosol)
   Genes: WP_067908167.1 or WP_067915010.1

56. Protoporphyrinogen oxidase (aerobic), EC 1.3.3.4
   1.5 O2 + Protoporphyrinogen IX => 3 H2O + Protoporphyrin  (cytosol)
   Genes: WP_067910646.1 or WP_067917698.1

57. Ferrochelatase, EC 4.99.1.1
   Fe2+ + Protoporphyrin => 2 H+ + Protoheme  (cytosol)
   Genes: WP_067917287.1

58. Oxygen Independent coproporphyrinogen-III oxidase, EC 1.3.99.22
   2 S-Adenosyl-L-methionine + Coproporphyrinogen III => 2 CO2 + 2 5'-Deoxyadenosine + 2 L-Methionine + Protoporphyrinogen IX  (cytosol)
   Genes: WP_067908167.1

59. 5'-deoxyadenosine nuclosidase
   5'-Deoxyadenosine + H2O => 5'-deoxyribose + Adenine  (cytosol)
   Genes: WP_067916524.1 or WP_067917547.1

60. O-Phospho-4-hydroxy-L-threonine:2-oxoglutarate aminotransferase, EC 2.6.1.52
   L-Glutamate + 2-Oxo-3-hydroxy-4-phosphobutanoate <=> 2-Oxoglutarate + O-Phospho-4-hydroxy-L-threonine  (cytosol)
   Genes: WP_067916053.1

61. 4-Hydroxy-L-threonine synthase, EC 4.2.3.1
   H2O + O-Phospho-4-hydroxy-L-threonine => 4-Hydroxy-L-threonine + Phosphate  (cytosol)
   Genes: WP_067910663.1

62. 4-Hydroxy-L-threonine kinase, EC 2.7.1
   4-Hydroxy-L-threonine + ATP => ADP + H+ + O-Phospho-4-hydroxy-L-threonine  (cytosol)

63. S-adenosylmethione:2-demthylmenaquinole methyltransferase (menaquinone 8), EC 2.1.1.163
   2-Demethylmenaquinol 8 + S-Adenosyl-L-methionine => S-Adenosyl-L-homocysteine + H+ + Menaquinol 8  (cytosol)
   Genes: WP_067909961.1 or WP_067914192.1

64. 4-amino-2-methyl-5-phosphomethylpyrimidine synthetase
   5-amino-1-(5-phospho-D-ribosyl)imidazole + H2O + NAD+ => 4-Amino-2-methyl-5-phosphomethylpyrimidine + 2 Formate + 3 H+ + NADH  (cytosol)
   Genes: WP_067918707.1

65. Phosphomethylpyrimidine kinase, EC 2.7.4.7
   4-Amino-2-methyl-5-phosphomethylpyrimidine + ATP => 2-Methyl-4-amino-5-hydroxymethylpyrimidine diphosphate + ADP  (cytosol)
   Genes: WP_067916457.1

66. 2-Methyl-4-amino-5-hydroxymethylpyrimidine diphosphatase
   2-Methyl-4-amino-5-hydroxymethylpyrimidine diphosphate + H2O => 4-Amino-2-methyl-5-phosphomethylpyrimidine + H+ + Phosphate  (cytosol)
   Genes: WP_067912741.1 or WP_067915564.1

67. 5-amino-6-(5-phosphoribosylamino)uracil reductase, EC 1.1.1.193
   5-Amino-6-(5'-phosphoribosylamino)uracil + H+ + NADPH => 5-Amino-6-(5'-phosphoribitylamino)uracil + NADP+  (cytosol)
   Genes: WP_067912368.1

68. Pyrimidine phosphatase, EC 3.1.3.-
   5-Amino-6-(5'-phosphoribitylamino)uracil + H2O => 4-(1-D-Ribitylamino)-5-aminouracil + Phosphate  (cytosol)

69. Riboflavin synthase, EC 2.5.1.78
   4-(1-D-Ribitylamino)-5-aminouracil + 3,4-dihydroxy-2-butanone 4-phosphate => 6,7-Dimethyl-8-(1-D-ribityl)lumazine + 2 H2O + Phosphate  (cytosol)
   Genes: WP_067916849.1 and WP_067916853.1

70. Riboflavin synthase, EC 2.5.1.9
   2 6,7-Dimethyl-8-(1-D-ribityl)lumazine => 4-(1-D-Ribitylamino)-5-aminouracil + Riboflavin  (cytosol)
   Genes: WP_067916849.1 and WP_067916853.1

71. Riboflavin kinase, EC 2.7.1.26
   ATP + Riboflavin => ADP + FMN + H+  (cytosol)
   Genes: WP_067910225.1 or WP_083951208.1

72. FMN adenylyltransferase, EC 2.7.7.2
   ATP + FMN + H+ => FAD + Diphosphate  (cytosol)
   Genes: WP_067910225.1

73. FMN reductase, EC 1.5.1.42
   FMN + H+ + NADH => Reduced FMN + NAD+  (cytosol)
   Genes: WP_067909794.1 or WP_083950798.1 or WP_083951715.1

74. FMN reductase, EC 1.5.1.39
   FMN + H+ + NADPH => Reduced FMN + NADP+  (cytosol)
   Genes: WP_067909794.1 or WP_083951715.1

75. Aspartate 1-decarboxylase, EC 4.1.1.15
   L-Aspartate + H+ => Beta-Alanine + CO2  (cytosol)
   Genes: WP_067910826.1 or WP_067913539.1

76. Pantothenate synthase, EC 6.3.2.1
   Beta-Alanine + ATP + (R)-Pantoate => AMP + H+ + (R)-Pantothenate + Diphosphate  (cytosol)
   Genes: WP_067913635.1 or WP_067916300.1

77. Pantothenate kinase, EC 2.7.1.33
   ATP + (R)-Pantothenate => D-4'-Phosphopantothenate + ADP + H+  (cytosol)
   Genes: WP_067912345.1 or WP_067913528.1

78. Phosphopantothenate-cysteine ligase, EC 6.3.2.5
   D-4'-Phosphopantothenate + CTP + L-Cysteine => N-((R)-4-Phosphopantothenoyl)-L-cysteine + CMP + H+ + Diphosphate  (cytosol)
   Genes: WP_067916593.1

79. Phosphopantothenoylcysteine decarboxylase, EC 4.1.1.36
   N-((R)-4-Phosphopantothenoyl)-L-cysteine + H+ => CO2 + Pantetheine 4'-phosphate  (cytosol)
   Genes: WP_067916593.1

80. Pantetheine-phosphate adenylyltransferase, EC 2.7.7.3
   ATP + H+ + Pantetheine 4'-phosphate => Dephospho-CoA + Diphosphate  (cytosol)
   Genes: WP_083952082.1

81. Dephospho-CoA kinase, EC 2.7.1.24
   ATP + Dephospho-CoA => ADP + CoA + H+  (cytosol)
   Genes: WP_067910924.1

82. L-aspartate oxidase, EC 1.5.99
   L-Aspartate + Fumarate => H+ + Iminoaspartate + Succinate  (cytosol)
   Genes: WP_067913536.1

83. Quinolinate synthase, EC 2.5.1.72
   Dihydroxyacetone phosphate + Iminoaspartate => 2 H2O + Phosphate + Quinolinate  (cytosol)
   Genes: WP_067914713.1

84. Nicotinate-nucleotide diphosphorylase (carboxylating), EC 2.4.2.19
   2 H+ + 5-Phospho-alpha-D-ribose 1-diphosphate + Quinolinate => CO2 + Nicotinate D-ribonucleotide + Diphosphate  (cytosol)
   Genes: WP_067913531.1

85. Biotin synthase (ala-L producing)
   L-Cysteine + Dethiobiotin => L-Alanine + Biotin + 2 H+  (cytosol)
   Genes: WP_067907076.1

86. Biotin synthase, EC 2.8.1.6
   Dethiobiotin + 2 Sulfur <=> Biotin + Hydrogen sulfide  (cytosol)
   Genes: WP_067907076.1

87. Cobinamide adenyltransferase, EC 2.5.1.17
   ATP + Cobinamide + H+ <=> Adenosyl cobinamide + Inorganic triphosphate  (cytosol)
   Genes: WP_067909909.1

88. Cob(I)alamin adenosyltransferase, EC 2.5.1.17
   ATP + Cob(I)alamin + H+ <=> Adenosylcobalamin + Inorganic triphosphate  (cytosol)
   Genes: WP_067909909.1

89. Cobinamide adenyltransferase
   ATP + Cobinamide + H2O => Adenosyl cobinamide + Phosphate + Diphosphate  (cytosol)

90. Cob(I)alamin adenosyltransferase, EC 2.5.1.17
   ATP + Cob(I)alamin + H2O => Adenosylcobalamin + Phosphate + Diphosphate  (cytosol)

91. 3,4-Dihydroxy-2-butanone-4-phosphate synthase, EC 4.1.99.12
   D-Ribulose 5-phosphate => 3,4-dihydroxy-2-butanone 4-phosphate + Formate + H+  (cytosol)

92. Erythrose 4-phosphate dehydrogenase, EC 1.2.1.72
   D-Erythrose 4-phosphate + H2O + NAD+ <=> 4-Phospho-D-erythronate + 2 H+ + NADH  (cytosol)

93. Erythronate 4-phosphate (4per) dehydrogenase, EC 1.1.1.290
   4-Phospho-D-erythronate + NAD+ <=> H+ + NADH + 2-Oxo-3-hydroxy-4-phosphobutanoate  (cytosol)
   Genes: WP_067909066.1

94. FAD reductase, EC 1.5.1.45
   FAD + H+ + NADH => FADH2 + NAD+  (cytosol)
   Genes: WP_067917134.1

95. GDP diphosphokinase, EC 2.7.6.5
   ATP + GDP => AMP + H+ + Guanosine 3',5'-bis(diphosphate)  (cytosol)
   Genes: WP_083951025.1

96. Guanosine-3',5'-bis(diphosphate) 3'-diphosphatase, EC 3.1.7.2
   H2O + Guanosine 3',5'-bis(diphosphate) => GDP + Diphosphate  (cytosol)
   Genes: WP_067918023.1 or WP_083951025.1

97. GTP cyclohydrolase I, EC 3.5.4.16
   GTP + H2O => 2-Amino-4-hydroxy-6-(erythro-1,2,3-trihydroxypropyl)dihydropteridine triphosphate + Formate + H+  (cytosol)
   Genes: WP_083951434.1

98. Dihydroneopterin triphosphate pyrophosphatase, EC 3.6.1.67
   2-Amino-4-hydroxy-6-(erythro-1,2,3-trihydroxypropyl)dihydropteridine triphosphate + H2O => Dihydroneopterin monophosphate + H+ + Diphosphate  (cytosol)
   Genes: WP_067907198.1 or WP_067915092.1 or WP_067915824.1 or WP_067915871.1 or WP_067916312.1

99. Dihydroneopterin monophosphate dephosphorylase, EC 3.6.1.-
   Dihydroneopterin monophosphate + H2O => Dihydroneopterin + Phosphate  (cytosol)
   Genes: WP_067907198.1 or WP_067909384.1 or WP_067915168.1 or WP_067915824.1

100. Dihydroneopterin aldolase reversible, EC 4.1.2.25
   Dihydroneopterin <=> 6-hydroxymethyl dihydropterin + Glycolaldehyde  (cytosol)
   Genes: WP_083951420.1

101. 6-hydroxymethyl-dihydropterin pyrophosphokinase, EC 2.7.6.3
   6-hydroxymethyl dihydropterin + ATP => 6-hydroxymethyl-dihydropterin pyrophosphate + AMP + H+  (cytosol)
   Genes: WP_083951418.1

102. GTP diphosphokinase, EC 2.7.6.5
   ATP + GTP => AMP + Guanosine 3'-diphosphate 5'-triphosphate + H+  (cytosol)
   Genes: WP_083951638.1

103. Guanosine 3'-diphosphate 5'-triphosphate 3'-diphosphatase, EC 3.1.7.2
   Guanosine 3'-diphosphate 5'-triphosphate + H2O => GTP + Diphosphate  (cytosol)
   Genes: WP_067918023.1 or WP_083951025.1

104. Hydroxymethylpyrimidine kinase (ATP), EC 2.7.1.49
   4-Amino-5-hydroxymethyl-2-methylpyrimidine + ATP => 4-Amino-2-methyl-5-phosphomethylpyrimidine + ADP + H+  (cytosol)
   Genes: WP_067915829.1 or WP_067916457.1

105. Isochorismate synthase, EC 5.4.4.2
   Chorismate <=> Isochorismate  (cytosol)
   Genes: WP_067917138.1

106. Isochorismatase, EC 3.3.2.1
   H2O + Isochorismate => 2,3-Dihydro-2,3-dihydroxybenzoate + Pyruvate  (cytosol)
   Genes: WP_067912687.1

107. 2,3-dihydro-2,3-dihydroxybenzoate dehydrogenase, EC 1.3.1.28
   2,3-Dihydro-2,3-dihydroxybenzoate + NAD+ <=> 2,3-Dihydroxybenzoate + H+ + NADH  (cytosol)
   Genes: WP_067911866.1 or WP_067912837.1

108. 2,3-dihydroxybenzoate adenylate synthase, EC 2.7.7.58
   2,3-Dihydroxybenzoate + ATP + H+ => (2,3-Dihydroxybenzoyl)adenylate + Diphosphate  (cytosol)

109. Enterochelin synthase
   3 (2,3-Dihydroxybenzoyl)adenylate + 3 L-seryl-AMP => 6 AMP + Enterochelin + 9 H+  (cytosol)
   Genes: WP_067911462.1

110. 2,3-dihydroxybenzoate adenylate synthase, EC 2.7.7.58
   2,3-Dihydroxybenzoate + ATP => (2,3-Dihydroxybenzoyl)adenylate + Diphosphate  (cytosol)

111. Lipoyl(octanoyl) transferase
   H+ + Octanoyl-ACP (n-C8:0ACP) => Acyl carrier protein + Octanoate (protein bound)  (cytosol)
   Genes: WP_083951166.1

112. Lipoate synthase
   [4Fe-4S] iron-sulfur cluster + 2 S-Adenosyl-L-methionine + H+ + NAD+ + Octanoate (protein bound) => [2Fe-2S] iron-sulfur cluster + 2 5'-Deoxyadenosine + 2 Fe2+ + Lipoate (protein bound) + 2 L-Methionine + NADH  (cytosol)
   Genes: WP_067911368.1

113. Biotin synthase
   [2Fe-2S] iron-sulfur cluster + S-Adenosyl-L-methionine + Dethiobiotin => [2Fe-1S] desulfurated iron-sulfur cluster + Biotin + 5'-Deoxyadenosine + H+ + L-Methionine  (cytosol)

114. ISC [2Fe-2S] regeneration
   [2Fe-1S] desulfurated iron-sulfur cluster + IscS with bound sulfur + IscU scaffold protein => 4 H+ + IscS sulfur acceptor protein + IscU with bound [2Fe-2S] cluster  (cytosol)
   Genes: WP_067908270.1 and WP_067917767.1

115. ISC Cysteine desulfuration
   L-Cysteine + IscS sulfur acceptor protein => L-Alanine + IscS with bound sulfur  (cytosol)
   Genes: WP_067917767.1

116. ISC [2Fe-2S] Synthesis II
   FADH2 + 2 Fe2+ + 2 IscS with bound sulfur + IscU with bound [2Fe-2S] cluster => FAD + 6 H+ + 2 IscS sulfur acceptor protein + IscU with two bound [2Fe-2S] clusters  (cytosol)
   Genes: WP_067908270.1 and WP_067917767.1

117. ISC [4Fe-4S] Reduction
   FADH2 + 2 H+ + IscU with two bound [2Fe-2S] clusters => FAD + IscU with bound [4Fe-4S] cluster  (cytosol)
   Genes: WP_067908270.1 or (WP_067908270.1 and WP_067917767.1)

118. ISC [4Fe-4S] Transfer
   4 H+ + IscU with bound [4Fe-4S] cluster => [4Fe-4S] iron-sulfur cluster + IscU scaffold protein  (cytosol)
   Genes: (WP_067908270.1 and WP_067914715.1) or (WP_067908270.1 and WP_067917767.1)

119. ISC [2Fe-2S] Transfer
   4 H+ + IscU with bound [2Fe-2S] cluster => [2Fe-2S] iron-sulfur cluster + IscU scaffold protein  (cytosol)
   Genes: (WP_067908270.1 and WP_067914715.1) or (WP_067908270.1 and WP_067917767.1)

120. 3-methyl-2-oxobutanoate hydroxymethyltransferase, EC 2.1.2.11
   3-Methyl-2-oxobutanoate + H2O + 5,10-Methylenetetrahydrofolate => 2-Dehydropantoate + 5,6,7,8-Tetrahydrofolate  (cytosol)
   Genes: WP_067911403.1

121. 2-dehydropantoate 2-reductase, EC 1.1.1.169
   2-Dehydropantoate + H+ + NADPH => NADP+ + (R)-Pantoate  (cytosol)
   Genes: WP_067915889.1

122. NAD diphosphatase, EC 3.6.1.9
   H2O + NAD+ => AMP + 2 H+ + NMN  (cytosol)
   Genes: WP_067914875.1 or WP_067917755.1

123. Nicotinamide-nucleotide adenylyltransferase, EC 2.7.7.18
   ATP + H+ + NMN => NAD+ + Diphosphate  (cytosol)
   Genes: WP_067916642.1

124. NAD kinase, EC 2.7.1.23
   ATP + NAD+ => ADP + H+ + NADP+  (cytosol)
   Genes: WP_083952053.1

125. NAD nucleosidase, EC 3.5.1.-
   H2O + NAD+ => ADPribose + H+ + Nicotinamide  (cytosol)

126. Nicotinamidase, EC 3.5.1.19
   H2O + Nicotinamide => Nicotinate + Ammonium  (cytosol)
   Genes: WP_067910526.1

127. NAD synthase (nh3), EC 6.3.1.5
   ATP + Deamino-NAD+ + Ammonium => AMP + H+ + NAD+ + Diphosphate  (cytosol)
   Genes: WP_067911531.1

128. Octanoate non-lipoylated apo domain ligase
   ATP + H+ + Octanoate (n-C8:0) => AMP + Octanoate (protein bound) + Diphosphate  (cytosol)
   Genes: WP_067908095.1

129. Ribosylnicotinamide kinase, EC 2.7.1.22
   ATP + N Ribosylnicotinamide C11H15N2O5 => ADP + H+ + NMN  (cytosol)
   Genes: WP_067908564.1 or WP_067916642.1

130. (L-seryl)adenylate synthase
   ATP + H+ + L-Serine <=> Diphosphate + L-seryl-AMP  (cytosol)
   Genes: WP_067914066.1 or WP_083952151.1